Photosynthesis > photophosphorylation > chlororespiration > NADH dehydrogenase-like (NDH) complex > subcomplex A > component NdhK
Setaria italica, MapMan bin assignment (PLAZA 5.0)

Identifier: 1.1.8.1.2.4
Parent bin: Photosynthesis > photophosphorylation > chlororespiration > NADH dehydrogenase-like (NDH) complex > subcomplex A

Genes assigned to this bin (2):
- Seita.J020300
- Seita.J009900
